Glycerol degradation via glycerol kinase pathway in Intrasporangium calvum DSM 43043

Class: Polyol metabolism. Proteins placed by automatic annotation (unreviewed entries).

Sub-pathway: sn-glycerol 3-phosphate from glycerol
Step 1 of 1: glycerol kinase (EC 2.7.1.30). Genes: glpK (Intca_3417, E6SF83)
  glycerol + ATP = sn-glycerol 3-phosphate + ADP + H(+) [RHEA:21644]
